A KEGG organism pathway
Organism: Fontisphaera persica (Prokaryotes > Bacteria > Verrucomicrobiota > Fontisphaera)
Projected from a reference pathway through KEGG orthologs, so not all of it need apply to this organism.

Reaction sequence 1 (genes listed for only part of it):
1. 5-Phospho-alpha-D-ribose 1-diphosphate <=> 1-(5-Phospho-D-ribosyl)-ATP. 1-(5-Phospho-D-ribosyl)-ATP + Diphosphate <=> ATP + 5-Phospho-alpha-D-ribose 1-diphosphate (R01071, EC 2.4.2.17). Catalysed by ATP phosphoribosyltransferase: hisG (NXS98_16275).
2. 1-(5-Phospho-D-ribosyl)-ATP => Phosphoribosyl-AMP. Reaction R04035. No gene is listed for this step.
3. Phosphoribosyl-AMP => 5-(5-Phospho-D-ribosylaminoformimino)-1-(5-phosphoribosyl)-imidazole-4-carboxamide. Phosphoribosyl-AMP + H2O <=> 5-(5-Phospho-D-ribosylaminoformimino)-1-(5-phosphoribosyl)-imidazole-4-carboxamide (R04037, EC 3.5.4.19). Catalysed by phosphoribosyl-AMP cyclohydrolase: hisI (NXS98_15670).
4. 5-(5-Phospho-D-ribosylaminoformimino)-1-(5-phosphoribosyl)-imidazole-4-carboxamide <=> N-(5'-Phospho-D-1'-ribulosylformimino)-5-amino-1-(5''-phospho-D-ribosyl)-4-imidazolecarboxamide (R04640, EC 5.3.1.16). Catalysed by phosphoribosylformimino-5-aminoimidazole carboxamide ribotide isomerase: hisA (NXS98_07850).
5. N-(5'-Phospho-D-1'-ribulosylformimino)-5-amino-1-(5''-phospho-D-ribosyl)-4-imidazolecarboxamide => D-erythro-1-(Imidazol-4-yl)glycerol 3-phosphate. N-(5'-Phospho-D-1'-ribulosylformimino)-5-amino-1-(5''-phospho-D-ribosyl)-4-imidazolecarboxamide + L-Glutamine <=> D-erythro-1-(Imidazol-4-yl)glycerol 3-phosphate + 1-(5'-Phosphoribosyl)-5-amino-4-imidazolecarboxamide + L-Glutamate (R04558, EC 4.3.2.10). Catalysed by imidazole glycerol-phosphate synthase subunit HisF: NXS98_06730, hisF (NXS98_14755); imidazole glycerol-phosphate synthase subunit HisH: hisH (NXS98_06725), hisH (NXS98_16785).
6. D-erythro-1-(Imidazol-4-yl)glycerol 3-phosphate => 3-(Imidazol-4-yl)-2-oxopropyl phosphate. D-erythro-1-(Imidazol-4-yl)glycerol 3-phosphate <=> 3-(Imidazol-4-yl)-2-oxopropyl phosphate + H2O (R03457, EC 4.2.1.19). Catalysed by imidazoleglycerol-phosphate dehydratase: hisB (NXS98_16030).
7. 3-(Imidazol-4-yl)-2-oxopropyl phosphate <=> L-Histidinol phosphate. L-Histidinol phosphate + 2-Oxoglutarate <=> 3-(Imidazol-4-yl)-2-oxopropyl phosphate + L-Glutamate (R03243, EC 2.6.1.9). Catalysed by histidinol-phosphate aminotransferase: hisC (NXS98_05770), hisC (NXS98_08805).
8. L-Histidinol phosphate => L-Histidinol. L-Histidinol phosphate + H2O <=> L-Histidinol + Orthophosphate (R03013, EC 3.1.3.15). Catalysed by histidinol-phosphatase (PHP family): NXS98_15980.
9. L-Histidinol => L-Histidinal. L-Histidinol + NAD+ <=> L-Histidinal + NADH + H+ (R03012, EC 1.1.1.23). Catalysed by histidinol dehydrogenase: hisD (NXS98_08800).
10. L-Histidinal => L-Histidine. L-Histidinal + H2O + NAD+ <=> L-Histidine + NADH + H+ (R01163, EC 1.1.1.23). Catalysed by histidinol dehydrogenase: hisD.

The pathway described above: Histidine metabolism - Fontisphaera persica
KEGG pathway fpes00340
Class: Metabolism > Amino acid metabolism
